One subsystem of Path2Models BMID000000140574, a genome-scale metabolic model of Acidovorax sp. (strain JS42): 4 reactions and 11 genes.
The model assigns no subsystems; reactions are grouped by the KEGG pathway of their KEGG reaction, so a group may be only a fragment of its pathway. Arrows are two-way because the pipeline did not curate directions.

1. D-Ribulose-5-phosphate 3-epimerase, EC 5.1.3.1
   D-xylulose 5-phosphate(2-) <=> D-ribulose 5-phosphate(2-)  (intracellular)
   Genes: Ajs_0361 or MetaCyc_GHWE_362_MONOMER

2. UTP:alpha-D-glucose-1-phosphate uridylyltransferase, EC 2.7.7.9
   H(+) + diphosphate(3-) + UDP-D-glucose(2-) <=> H(+) + UTP (3-) + alpha-D-glucose 1-phosphate(2-)  (intracellular)
   Genes: Ajs_2897 or MetaCyc_GHWE_2939_MONOMER

3. UDP-glucose:NAD+ 6-oxidoreductase, EC 1.1.1.22
   H2O + UDP-D-glucose(2-) + 2 NAD(+) <=> 3 H(+) + 2 NADH(2-) + UDP-alpha-D-glucuronate(3-)  (intracellular)
   Genes: Ajs_0408 or MetaCyc_GHWE_3056_MONOMER or MetaCyc_GHWE_410_MONOMER

4. 2,5-dioxopentanoate:NADP+ 5-oxidoreductase, EC 1.2.1.-, 1.2.1.26, 1.2.1.3
   H2O + NADP(+) + 2,5-dioxopentanoate <=> 2 H(+) + 2-oxoglutarate + NADPH  (intracellular)
   Genes: Ajs_1126 or Ajs_1756 or Ajs_1890 or MetaCyc_GHWE_1033_MONOMER

Subsystem: Pentose and glucuronate interconversions